RGA1 targets (part 2 of 2)
Arabidopsis thaliana, PlantRegMap

Transcription factor gene: AT2G01570
Family: GRAS
Product: GRAS family transcription factor family protein
Method: promoter scan with the factor's binding motif, no further support

Genes with the motif in their promoter, continued:
AT4G15420, AT4G15430, AT4G15563, AT4G15710, AT4G15790, AT4G15940, AT4G16080, AT4G16140, AT4G16155, AT4G16235, AT4G16355, AT4G16430, AT4G16450, AT4G16470, AT4G16475, AT4G16500, AT4G16510, AT4G16560, AT4G16610, AT4G16695, AT4G16765, AT4G16807, AT4G16835, AT4G16960, AT4G16970,
AT4G17010, AT4G17150, AT4G17215, AT4G17440, AT4G17480, AT4G17483, AT4G17520, AT4G17585, AT4G17610, AT4G17620, AT4G17780, AT4G17920, AT4G17930, AT4G17975, AT4G18080, AT4G18340, AT4G18425, AT4G18520, AT4G18690, AT4G19060, AT4G19160, AT4G19260, AT4G19330, AT4G19340, AT4G19360,
AT4G19390, AT4G19400, AT4G19450, AT4G19510, AT4G19580, AT4G19645, AT4G19730, AT4G19830, AT4G19870, AT4G19930, AT4G19950, AT4G20095, AT4G20290, AT4G20320, AT4G20362, AT4G20690, AT4G20770, AT4G20830, AT4G21020, AT4G21105, AT4G21170, AT4G21215, AT4G21240, AT4G21250, AT4G21520,
AT4G21700, AT4G21740, AT4G21870, AT4G21880, AT4G21910, AT4G21920, AT4G22212, AT4G22230, AT4G22250, AT4G22280, AT4G22290, AT4G22310, AT4G22410, AT4G22560, AT4G22730, AT4G22800, AT4G22810, AT4G22980, AT4G23030, AT4G23110, AT4G23120, AT4G23271, AT4G23350, AT4G23360, AT4G23500,
AT4G23530, AT4G23720, AT4G23730, AT4G23780, AT4G23860, AT4G23880, AT4G23885, AT4G24026, AT4G24050, AT4G24140, AT4G24204, AT4G24480, AT4G24630, AT4G24700, AT4G24730, AT4G24790, AT4G24910, AT4G24920, AT4G24930, AT4G25090, AT4G25150, AT4G25290, AT4G25300, AT4G25315, AT4G25320,
AT4G25433, AT4G25670, AT4G25672, AT4G25690, AT4G25692, AT4G25780, AT4G25790, AT4G25835, AT4G25885, AT4G25920, AT4G25980, AT4G26190, AT4G26350, AT4G26483, AT4G26555, AT4G26730, AT4G26770, AT4G26790, AT4G26870, AT4G26880, AT4G26940, AT4G26990, AT4G27050, AT4G27220, AT4G27250,
AT4G27360, AT4G27450, AT4G27610, AT4G27652, AT4G27657, AT4G27720, AT4G28000, AT4G28085, AT4G28088, AT4G28150, AT4G28170, AT4G28180, AT4G28260, AT4G28290, AT4G28300, AT4G28350, AT4G28450, AT4G28650, AT4G28706, AT4G28770, AT4G28800, AT4G28811, AT4G28815, AT4G28820, AT4G28830,
AT4G28870, AT4G29000, AT4G29090, AT4G29120, AT4G29420, AT4G29550, AT4G29560, AT4G29570, AT4G29920, AT4G29930, AT4G29960, AT4G30130, AT4G30180, AT4G30230, AT4G30260, AT4G30330, AT4G30380, AT4G30490, AT4G30500, AT4G30620, AT4G30630, AT4G30680, AT4G30690, AT4G30830, AT4G30970,
AT4G30975, AT4G31030, AT4G31170, AT4G31180, AT4G31320, AT4G31330, AT4G31340, AT4G31410, AT4G31440, AT4G31510, AT4G31615, AT4G31620, AT4G31790, AT4G31880, AT4G31980, AT4G32000, AT4G32030, AT4G32060, AT4G32130, AT4G32140, AT4G32160, AT4G32240, AT4G32470, AT4G32475, AT4G32480,
AT4G32670, AT4G32680, AT4G32765, AT4G32915, AT4G32920, AT4G32950, AT4G33160, AT4G33230, AT4G33440, AT4G33540, AT4G33560, AT4G33740, AT4G33770, AT4G33870, AT4G33920, AT4G33930, AT4G33940, AT4G33960, AT4G33980, AT4G34140, AT4G34265, AT4G34320, AT4G34330, AT4G34419, AT4G34540,
AT4G34588, AT4G34670, AT4G34730, AT4G34750, AT4G34880, AT4G34930, AT4G34975, AT4G35200, AT4G35263, AT4G35270, AT4G35335, AT4G35530, AT4G35540, AT4G35610, AT4G35670, AT4G35730, AT4G35750, AT4G35840, AT4G35850, AT4G36000, AT4G36120, AT4G36197, AT4G36460, AT4G36700, AT4G36820,
AT4G36945, AT4G37022, AT4G37080, AT4G37180, AT4G37220, AT4G37225, AT4G37240, AT4G37409, AT4G37530, AT4G37560, AT4G37682, AT4G37685, AT4G37810, AT4G37830, AT4G37880, AT4G37900, AT4G37920, AT4G38120, AT4G38150, AT4G38215, AT4G38225, AT4G38330, AT4G38340, AT4G38370, AT4G38380,
AT4G38495, AT4G38500, AT4G38520, AT4G38550, AT4G38560, AT4G38710, AT4G38730, AT4G38810, AT4G38890, AT4G38900, AT4G38950, AT4G39190, AT4G39230, AT4G39235, AT4G39320, AT4G39404, AT4G39756, AT4G39780, AT4G39790, AT4G39860, AT4G39865, AT4G39900, AT4G39970, AT4G40030, AT59,
AT5G01030, AT5G01090, AT5G01150, AT5G01200, AT5G01225, AT5G01350, AT5G01390, AT5G01445, AT5G01660, AT5G01790, AT5G01800, AT5G01849, AT5G01850, AT5G01870, AT5G01880, AT5G01881, AT5G01910, AT5G02050, AT5G02060, AT5G02140, AT5G02160, AT5G02220, AT5G02230, AT5G02340, AT5G02360,
AT5G02420, AT5G02480, AT5G02502, AT5G02505, AT5G02530, AT5G02540, AT5G02550, AT5G02570, AT5G02580, AT5G02610, AT5G02640, AT5G02660, AT5G02670, AT5G02680, AT5G02700, AT5G02940, AT5G02960, AT5G02970, AT5G03020, AT5G03030, AT5G03060, AT5G03110, AT5G03120, AT5G03220, AT5G03250,
AT5G03320, AT5G03406, AT5G03435, AT5G03445, AT5G03590, AT5G03600, AT5G03705, AT5G03710, AT5G03890, AT5G03944, AT5G03980, AT5G03990, AT5G04050, AT5G04090, AT5G04120, AT5G04250, AT5G04310, AT5G04440, AT5G04460, AT5G04600, AT5G04760, AT5G04800, AT5G04840, AT5G04885, AT5G04910,
AT5G05010, AT5G05040, AT5G05180, AT5G05190, AT5G05200, AT5G05210, AT5G05310, AT5G05365, AT5G05450, AT5G05480, AT5G05510, AT5G05520, AT5G05600, AT5G05880, AT5G05965, AT5G05985, AT5G06110, AT5G06120, AT5G06165, AT5G06280, AT5G06360, AT5G06370, AT5G06440, AT5G06520, AT5G06580,
AT5G06590, AT5G06670, AT5G06685, AT5G06700, AT5G06755, AT5G06980, AT5G07020, AT5G07170, AT5G07340, AT5G07571, AT5G07620, AT5G07760, AT5G07800, AT5G07842, AT5G07850, AT5G07860, AT5G07940, AT5G07950, AT5G07970, AT5G08050, AT5G08230, AT5G08250, AT5G08270, AT5G08390, AT5G08391,
AT5G08400, AT5G08480, AT5G08520, AT5G08570, AT5G08670, AT5G08680, AT5G08720, AT5G09210, AT5G09240, AT5G09370, AT5G09460, AT5G09461, AT5G09462, AT5G09463, AT5G09655, AT5G09670, AT5G09672, AT5G09700, AT5G09755, AT5G09800, AT5G09820, AT5G09876, AT5G09975, AT5G10020, AT5G10070,
AT5G10080, AT5G10150, AT5G10160, AT5G10235, AT5G10290, AT5G10455, AT5G10570, AT5G10630, AT5G10695, AT5G10740, AT5G10745, AT5G10750, AT5G10820, AT5G10830, AT5G10946, AT5G11090, AT5G11140, AT5G11340, AT5G11360, AT5G11370, AT5G11425, AT5G11430, AT5G11470, AT5G11620, AT5G11650,
AT5G11750, AT5G11810, AT5G11930, AT5G12110, AT5G12236, AT5G12320, AT5G12360, AT5G12460, AT5G12470, AT5G12910, AT5G12930, AT5G12950, AT5G12960, AT5G13030, AT5G13181, AT5G13240, AT5G13360, AT5G13370, AT5G13410, AT5G13520, AT5G13590, AT5G13600, AT5G13770, AT5G13780, AT5G13845,
AT5G13950, AT5G14011, AT5G14120, AT5G14370, AT5G14520, AT5G14530, AT5G14540, AT5G14720, AT5G14880, AT5G14940, AT5G15000, AT5G15070, AT5G15080, AT5G15270, AT5G15390, AT5G15570, AT5G15670, AT5G15802, AT5G15805, AT5G15810, AT5G15853, AT5G15940, AT5G16110, AT5G16120, AT5G16200,
AT5G16240, AT5G16360, AT5G16450, AT5G16500, AT5G16590, AT5G16650, AT5G16680, AT5G16800, AT5G17000, AT5G17150, AT5G17262, AT5G17390, AT5G17590, AT5G17680, AT5G17700, AT5G17950, AT5G17970, AT5G17980, AT5G18015, AT5G18085, AT5G18090, AT5G18190, AT5G18220, AT5G18230, AT5G18245,
AT5G18260, AT5G18360, AT5G18362, AT5G18400, AT5G18403, AT5G18460, AT5G18525, AT5G18610, AT5G18720, AT5G18740, AT5G18748, AT5G18760, AT5G18770, AT5G18780, AT5G18840, AT5G18950, AT5G18980, AT5G19190, AT5G19240, AT5G19250, AT5G19300, AT5G19440, AT5G19480, AT5G19580, AT5G19860,
AT5G19930, AT5G19940, AT5G20110, AT5G20130, AT5G20600, AT5G20610, AT5G20700, AT5G20740, AT5G20820, AT5G20840, AT5G20940, AT5G21005, AT5G21090, AT5G21910, AT5G22050, AT5G22080, AT5G22100, AT5G22180, AT5G22190, AT5G22280, AT5G22340, AT5G22355, AT5G22460, AT5G22490, AT5G22600,
AT5G22820, AT5G22930, AT5G22960, AT5G23100, AT5G23280, AT5G23360, AT5G23410, AT5G23460, AT5G23480, AT5G23490, AT5G23610, AT5G23750, AT5G23850, AT5G23903, AT5G24165, AT5G24205, AT5G24318, AT5G24340, AT5G24350, AT5G24390, AT5G24430, AT5G24450, AT5G24510, AT5G24610, AT5G24690,
AT5G24810, AT5G24870, AT5G25050, AT5G25102, AT5G25170, AT5G25210, AT5G25265, AT5G25300, AT5G25310, AT5G25415, AT5G25430, AT5G25440, AT5G25470, AT5G25475, AT5G25510, AT5G25585, AT5G25590, AT5G25790, AT5G25870, AT5G25940, AT5G25990, AT5G26220, AT5G26330, AT5G26620, AT5G26670,
AT5G26680, AT5G26731, AT5G26970, AT5G26990, AT5G27140, AT5G27170, AT5G27220, AT5G27247, AT5G27260, AT5G27490, AT5G27530, AT5G27550, AT5G27560, AT5G27650, AT5G27690, AT5G27700, AT5G27715, AT5G27730, AT5G27870, AT5G27889, AT5G27890, AT5G27944, AT5G27980, AT5G27990, AT5G28050,
AT5G28052, AT5G28180, AT5G28210, AT5G28237, AT5G28310, AT5G28320, AT5G28400, AT5G28410, AT5G28620, AT5G28740, AT5G28910, AT5G28920, AT5G28960, AT5G29054, AT5G29624, AT5G29807, AT5G30341, AT5G32460, AT5G33300, AT5G33393, AT5G33421, AT5G35090, AT5G35100, AT5G35380, AT5G35405,
AT5G35430, AT5G35525, AT5G35526, AT5G35580, AT5G35631, AT5G35732, AT5G35735, AT5G35737, AT5G35760, AT5G35870, AT5G35910, AT5G35960, AT5G35995, AT5G36100, AT5G36160, AT5G36200, AT5G36230, AT5G36670, AT5G36722, AT5G36740, AT5G36790, AT5G36810, AT5G36960, AT5G37030, AT5G37140,
AT5G37210, AT5G37240, AT5G37280, AT5G37290, AT5G37310, AT5G37360, AT5G37400, AT5G37474, AT5G37520, AT5G37560, AT5G37970, AT5G38005, AT5G38010, AT5G38195, AT5G38210, AT5G38378, AT5G38460, AT5G38520, AT5G38550, AT5G38570, AT5G38620, AT5G38670, AT5G38730, AT5G38790, AT5G38820,
AT5G38850, AT5G38890, AT5G39030, AT5G39130, AT5G39160, AT5G39220, AT5G39330, AT5G39471, AT5G39490, AT5G39530, AT5G39535, AT5G39600, AT5G39630, AT5G39670, AT5G39880, AT5G39920, AT5G40000, AT5G40040, AT5G40060, AT5G40070, AT5G40270, AT5G40310, AT5G40400, AT5G40630, AT5G40640,
AT5G40800, AT5G40810, AT5G40880, AT5G40945, AT5G40980, AT5G40981, AT5G41030, AT5G41060, AT5G41100, AT5G41180, AT5G41190, AT5G41280, AT5G41290, AT5G41350, AT5G41390, AT5G41400, AT5G41401, AT5G41540, AT5G41560, AT5G41670, AT5G41730, AT5G41750, AT5G41760, AT5G41765, AT5G41960,
AT5G41992, AT5G42000, AT5G42010, AT5G42146, AT5G42170, AT5G42190, AT5G42200, AT5G42210, AT5G42290, AT5G42320, AT5G42325, AT5G42330, AT5G42405, AT5G42420, AT5G42430, AT5G42530, AT5G42560, AT5G42850, AT5G42860, AT5G42905, AT5G42910, AT5G42955, AT5G42960, AT5G43030, AT5G43120,
AT5G43140, AT5G43150, AT5G43180, AT5G43200, AT5G43210, AT5G43245, AT5G43310, AT5G43401, AT5G43440, AT5G43450, AT5G43530, AT5G43560, AT5G43570, AT5G43620, AT5G43740, AT5G43745, AT5G43870, AT5G43950, AT5G43960, AT5G44010, AT5G44040, AT5G44060, AT5G44080, AT5G44150, AT5G44170,
AT5G44220, AT5G44400, AT5G44540, AT5G44565, AT5G44572, AT5G44574, AT5G44575, AT5G44578, AT5G44580, AT5G44582, AT5G44860, AT5G44950, AT5G44970, AT5G44980, AT5G45030, AT5G45190, AT5G45280, AT5G45440, AT5G45472, AT5G45480, AT5G45490, AT5G45500, AT5G45510, AT5G45580, AT5G45700,
AT5G45730, AT5G45790, AT5G46010, AT5G46030, AT5G46070, AT5G46260, AT5G46310, AT5G46380, AT5G46390, AT5G46417, AT5G46490, AT5G46550, AT5G46610, AT5G46680, AT5G46770, AT5G46780, AT5G46850, AT5G46871, AT5G46873, AT5G46877, AT5G46900, AT5G46960, AT5G47000, AT5G47070, AT5G47150,
AT5G47160, AT5G47180, AT5G47210, AT5G47290, AT5G47310, AT5G47330, AT5G47400, AT5G47430, AT5G47435, AT5G47480, AT5G47540, AT5G47570, AT5G47690, AT5G47730, AT5G47830, AT5G47860, AT5G47950, AT5G48060, AT5G48175, AT5G48200, AT5G48290, AT5G48310, AT5G48350, AT5G48360, AT5G48370,
AT5G48385, AT5G48412, AT5G48490, AT5G48610, AT5G48650, AT5G48657, AT5G48680, AT5G48770, AT5G48780, AT5G48960, AT5G48990, AT5G49000, AT5G49120, AT5G49370, AT5G49400, AT5G49410, AT5G49440, AT5G49470, AT5G49665, AT5G49700, AT5G49710, AT5G49780, AT5G50010, AT5G50011, AT5G50012,
AT5G50180, AT5G50450, AT5G50500, AT5G50530, AT5G50640, AT5G50780, AT5G50990, AT5G50995, AT5G51010, AT5G51160, AT5G51220, AT5G51380, AT5G51400, AT5G51440, AT5G51590, AT5G51620, AT5G51790, AT5G51830, AT5G51970, AT5G52010, AT5G52370, AT5G52450, AT5G52480, AT5G52490, AT5G52530,
AT5G52550, AT5G52552, AT5G52660, AT5G52750, AT5G52820, AT5G52890, AT5G52950, AT5G52970, AT5G53020, AT5G53050, AT5G53100, AT5G53140, AT5G53144, AT5G53220, AT5G53380, AT5G53440, AT5G53487, AT5G53570, AT5G53650, AT5G53750, AT5G53800, AT5G53940, AT5G53990, AT5G54030, AT5G54050,
AT5G54170, AT5G54200, AT5G54400, AT5G54660, AT5G54750, AT5G54910, AT5G54920, AT5G54930, AT5G54950, AT5G54970, AT5G55060, AT5G55125, AT5G55140, AT5G55270, AT5G55410, AT5G55550, AT5G55560, AT5G55620, AT5G55960, AT5G56410, AT5G56420, AT5G56430, AT5G56440, AT5G56452, AT5G56690,
AT5G56710, AT5G56730, AT5G56790, AT5G56810, AT5G56890, AT5G56920, AT5G57040, AT5G57070, AT5G57100, AT5G57120, AT5G57150, AT5G57210, AT5G57300, AT5G57330, AT5G57370, AT5G57460, AT5G57480, AT5G57500, AT5G57535, AT5G57565, AT5G57567, AT5G57580, AT5G57640, AT5G57700, AT5G57710,
AT5G57720, AT5G57860, AT5G58000, AT5G58005, AT5G58110, AT5G58120, AT5G58210, AT5G58300, AT5G58375, AT5G58490, AT5G58530, AT5G58680, AT5G58830, AT5G58880, AT5G58900, AT5G58950, AT5G59020, AT5G59050, AT5G59190, AT5G59230, AT5G59390, AT5G59470, AT5G59500, AT5G59530, AT5G59650,
AT5G59845, AT5G59850, AT5G59940, AT5G59945, AT5G59970, AT5G60010, AT5G60060, AT5G60170, AT5G60190, AT5G60270, AT5G60290, AT5G60330, AT5G60470, AT5G60548, AT5G60570, AT5G60590, AT5G60630, AT5G60930, AT5G60940, AT5G60963, AT5G61220, AT5G61300, AT5G61350, AT5G61360, AT5G61590,
AT5G61820, AT5G61865, AT5G61997, AT5G62240, AT5G62510, AT5G62550, AT5G62620, AT5G62660, AT5G62800, AT5G62860, AT5G62970, AT5G63200, AT5G63270, AT5G63290, AT5G63300, AT5G63440, AT5G63460, AT5G63520, AT5G63640, AT5G63930, AT5G63940, AT5G64270, AT5G64450, AT5G64460, AT5G64480,
AT5G64550, AT5G64552, AT5G64640, AT5G64790, AT5G64820, AT5G64830, AT5G64850, AT5G64880, AT5G64910, AT5G65015, AT5G65130, AT5G65170, AT5G65300, AT5G65480, AT5G65575, AT5G65590, AT5G65600, AT5G65609, AT5G65610, AT5G65615, AT5G65740, AT5G65750, AT5G65840, AT5G65850, AT5G65925,
AT5G65980, AT5G66070, AT5G66080, AT5G66090, AT5G66180, AT5G66270, AT5G66440, AT5G66480, AT5G66658, AT5G66660, AT5G66770, AT5G66800, AT5G66840, AT5G66950, AT5G67245, AT5G67265, AT5G67340, AT5G67385, AT5G67550, AT5G67640, ATB' ALPHA, ATB' BETA, ATBRXL2, ATCG00240, ATCG00250,
ATCHX13, ATCHX5, ATCOAE, ATCRT1, ATCSLA15, ATCTH, ATERDJ2A, ATG12A, ATG13, ATG8C, ATG8D, ATG8H, ATGLR1.2, ATHB-15, ATI1, ATIM, AtIPCS2, ATK4, ATL3, ATL4H, ATL5, ATL8, ATM1, ATM2, ATMAP4K ALPHA1,
ATMAP65-6, ATMDAR2, ATMG00670, ATMG00710, ATML1, ATMPK8, AtMT4b, ATMYC1, ATN1, AtNug2, ATOEP16-2, ATPC2, atpI, ATPXG2, ATR1, ATRBP45C, ATRPAC42, ATS1, ATSAC1, ATSBT5.2, ATSDI1, ATSLY1, ATSMC2, ATSTE24, ATSUV3,
ATTPPA, ATTPS6, ATU2AF35A, ATUBC2-1, AtVEX1, ATXR6, ATZW10, AUF1, AUG1, AUG7, AUR2, AVA-P1, AVP1, AXL, AXS2, B120, BAG6, BAK1, BAM1, BAM4, BASS2, BBD1, BBX18, BBX27, BBX29,
BCAT-1, BCAT-2, BCE2, BDG1, BEE1, BEH2, BEL1, BGAL1, BGAL4, BGLU15, BGLU33, BGLU34, BGLU35, BGLU40, BGLU45, BGLU6, BGLU8, bHLH071, BHLH100, bHLH121, BHLH92, BIG, BIM3, BIN2, BIO1,
BIO2, BIR6, BLH7, BLH8, BLOS2, BOP2, BOR1, BOR4, BPA1, BPM2, BPM5, BR6OX1, BRG1, BRG2, BRG3, BRI1, BRIZ2, BRM, BRX-LIKE3, BRXL1, BS14A, BSK11, BSK2, BSK3, BSK5,
BSK6, BST1, BT1, BT2, BTF3, BTI3, BUB3.2, BZIP17, BZIP24, BZIP25, BZIP27, bZIP3, bZIP4, bZIP58, bZIP75, BZR1, C2, CAB1, CAC1, CAD2, CAD3, CAD9, CALS5, CalS7, CAM1,
CAM3, CAM5, CAM8, Cand7, CAS1, CAT7, CAX2, CAX3, CB5LP, CBF2, CBL, CBL6, CBL7, CBSX5, CCP1, CCR3, CCR4, CDC20.3, CDC20.4, CDC20.5, CDC25, CDC45, CDC48, CDEF1, CDF1,
CDKB1;1, CDKB2;1, CDKC2, CDPK19, CDR1, CDS2, CEL3, CEN2, CENP-C, CESA10, CESA2, CESA4, CESA6, CESA9, CHIL, CHL, ChlAKR, CHR24, chr31, CHR40, CHX12, CHX14, CHX17, CHX19, CHX20,
CHX25, chx28, CHX6A, CIB1, CID10, CID11, CID13, CID4, CIP111, CIP4, CIPK1, CIPK12, CIPK16, CIPK17, CIPK3, CIPK5, CK1, CKI1, CKL2, ckl7, CKS, CKS2, CKX2, CLA1, CLASP,
CLC-C, CLC-E, CLE1, CLE16, CLE20, CLE22, CLE27, CLE41, CLE42, CLE8, CLE9, CLPC1, CLPP4, CLT2, CLT3, CML11, CMT1, CNGC1, CNGC6, CNGC8, CNGC9, CNX2, COBL11, COL5, COL9,
CORI3, CP1, CP33, CP5, CPD, CPISCA, CPK13, CPK16, CPK22, CPK29, CPK32, CPK34, CPL4, CPSF30, CPSF73-II, CPSRP54, CPT, cPT5, cPT6, CPUORF47, CPUORF7, CRA1, CRF1, CRF10, CRF12,
CRF3, CRF4, CRF5, CRK, CRK16, CRK18, CRK19, CRK2, CRK20, CRK23, CRK25, CRK27, CRK34, CRK4, CRL, CRN, CRR1, CRR6, CRS1, CRT1, CSD1, CSD2, CSI1, CSLA02, CSLA07,
CSLB01, CSLC12, CSLC5, CSLC6, CSLD5, CSLG3, CSN5A, CSY3, CSY5, CT-BMY, CTL2, CTR1, CUC1, CUL2, CVP2, CWLP, CXE16, CYCA1;1, CYCA2;1, CYCA3;1, CYCA3;2, CYCB1;1, CYCB2;3, CYCD2;1, CYCD3;2,
CYCD3;3, CYCD5;1, CYCP1;1, CYCT1;4, CYL1, CYN, CYP38, CYP59, CYP704A2, CYP705A21, CYP705A22, CYP705A3, CYP705A30, CYP705A32, CYP705A33, CYP705A4, CYP707A1, CYP707A3, CYP709B3, CYP710A1, CYP710A2, CYP710A3, CYP710A4, CYP71A12, CYP71B11,
CYP71B13, CYP71B14, CYP71B16, CYP71B17, CYP71B21, CYP71B22, CYP71B25, CYP71B26, CYP71B31, CYP71B32, CYP71B36, CYP71B37, CYP71B4, CYP71B5, CYP71B7, CYP721A1, CYP72A11, CYP72A14, CYP76C5, CYP76C7, CYP76G1, CYP81D1, CYP81D11, CYP81D4, CYP81D5,
CYP81F2, CYP81F3, CYP81G1, CYP81H1, CYP81K2, CYP86A2, CYP89A5, CYP89A6, CYP89A7, CYP94B2, CYP94C1, CYP94D2, CYP98A3, CYS2, CYSB, D27, D6PKL2, DAD2, DAF1, DAN1, DAR3, DAR4, DAR6, DAU1, DAU2,
DAW1, DAYSLEEPER, DBP1, DCL3, DD11, DDB1B, DDL, DEAR3, DEG11, DEG16, DEG2, DEG6, DEG7, DEK1, DEL2, DELTA-OAT, DES1, DFB, DFL1, DGK2, DGK4, DHAR1, DHDPS1, DHS1, DI19,
DIC2, DIM1B, DIN10, DIN2, DIN4, DJ1D, DL1C, DMC1, DMS11, DNMT2, DOF1, DOF2, DOT5, DPB, DPB2, DPMS1, DRB5, DREB1A, DRH1, DRP4C, DRS1, DRT102, DRT112, DTX35, DUF2,
DUF6, DUO1, DUR3, DXPS3, DXR, E12A11, EB1a, EB1B, EB1C, EBF1, EBS1, ECA2, ECA4, ECR1, ECT2, ECT3, ECT6, EDA14, EDA25, EDA6, EDA7, EDD1, EDE1, EDL2, EDS1,
EDS16, EDS5, EFS, EHB1, EHD2, EIF2, EIF2 BETA, EIF3C, EIF3G1, EIF3K, EIF4E, eIF6A, EIR1, ELF3, ELF4, ELF4-L2, ELF5, ELM1, ELP6, EM1, EMB1006, EMB1025, emb1067, emb1379, EMB1444,
emb1579, emb1644, EMB1691, emb1703, EMB175, EMB1793, EMB1873, EMB1968, emb1997, emb2004, emb2076, emb2204, EMB2261, EMB2271, emb2410, EMB269, EMB2719, emb2738, EMB2743, EMB2766, EMB2769, EMB2788, EMB3006, EMB3127, EMB3143,
EMB975, EMF1, EMF2, ENODL3, ENP, ENT6, EPR1, EPS1, ERCC1, ERD1, ERD2, ERD2B, ERD4, ERF10, ERF14, ERF3, ERF38, ERF4, ERF53, ERF7, ERH3, ERO2, ERS, Erv1, ESE1,
ETC1, ETO1, ETR1, ETT, EX2, EXGT-A3, EXL5, EXLA1, EXLA3, EXO70C1, EXO70D1, EXPA9, EXPB1, EXT13, EYA, EYE, FAB1, FAB1D, FACE2, FAD2, FAD8, FAF1, FAF4, FAS1, FATB,
FBH2, FBH3, FBH4, FBL17, FBP, FBP7, FBR12, FBS2, FBS3, FBS4, FC1, FC2, FD3, FDM1, FER, FER2, FER4, Fes1C, FEY, FHIT, FHY1, FIB4, FKBP12, FKD1, FKGP,
FLA10, FLA15, FLA5, FLD, FLOT1, FLP, FLS2, FOLB3, FPS1, FQR1, FRA1, FRO1, FRO2, FRO3, FRS12, FRS2, FRS7, FRU, FTIP1, FTSH8, FTSZ1-1, FUG1, FUM1, FUS12, FUS5,
FVE, FXG1, FYPP1, FZR3, G18F, G3Pp2, G6PD2, G6PD6, GA1, GA2, GA20OX1, GA2OX4, GA3OX1, GA3OX2, GA3OX3, GA3OX4, GAE2, GAF1, GAI, GALS2, GALS3, GAMMA CA1, GAMMA CAL1, GAPB, GATA11,
GATA19, GATA20, GATA5, GATB, GATL2, GATL5, GAUT11, GAUT12, GAUT13, GAUT7, GBF2, GBF3, GBF6, GC1, GCL2, GCP4, GDH1, GDU1, GEM, GER2, GEX3, GFA2, GH3.1, GH9A1, GH9B1,
GID1B, GIF2, GIK, GIL1, GIP1, GL3, GLB3, GLC, GlcNAc1pUT1, GLIP7, GLL22, GLP4, GLP6, GLP7, GLR1.1, GLR2, GLR2.7, GLR3.4, GLY2, GLYI8, GMD1, GMI1, GNC, GolS10, GolS3,
GOS11, GPAT1, GPAT4, GPAT8, GPDHp, GPK1, GPRI1, GPX5, GR, GRF11, GRF3, GRF5, GRF8, GRIK1, GRIK2, GRP20, GRP23, GRP4, GRXS13, GSA2, GSL03, GSL04, GSL1, GSL10, GSL11,
GSO1, GSO2, GSTF10, GSTF2, GSTT1, GSTU1, GSTU10, GSTU16, GSTU24, GSTU5, GTC2, GTE8, GUS3, GXM3, HA2, HAB1, HAI2, HAM3, HAOX1, HAP2, Haspin, HAT2, HAT3.1, HB-1, HB-12,
HB20, HB21, HB22, HB24, HB25, HB27, HB28, HB51, HB52, HCF101, HCF136, HCF153, HCF244, HD1, HD2B, HDA7, HDA9, HDG1, HDG3, HDG4, HEB2, HEI10, HEMA2, HEMA3, HEMB1,
HEMG2, HEN1, HEN4, HERK2, HGPT, HHP1, HIP1, HIPP22, HISN5B, HK1, HK3, HKT1, HL, HMA2, HMGB1, HMGB2, HMGB5, HMGS, HMT2, HOG1, HOL1, HON4, HOS10, HOS15, HOT5,
HPR, HR4, Hrd1A, HSD3, HSF A4A, HSFA3, HSFA6A, HSFB4, HSL1, HSL2, HSP18.2, HSP60, Hsp70-15, Hsp70b, HSP91, HTA11, HTA2, HTA8, HTA9, HTB1, HTR12, HUB1, HVA22B, HVA22C, HVA22D,
HVA22G, HVA22J, HWI1, HWS, HYL1, HYP1, IAA12, IAA13, IAA14, IAA18, IAA20, IAA6, IAA8, IAGLU, IAR1, IBH1, IBR5, ICK6, ICME-LIKE2, IDA, IDD16, IDD2, IDH-VI, IDN2, IGMT3,
IGMT4, IIL1, IKU1, ILL1, ILL3, ILL6, ILP1, ILR3, IMB1, IMPA-8, IMPA-9, IMS2, INH3, INP1, iPGAM1, IPK1, IPT1, IPT2, IPT6, IQD1, IQD13, IQD16, IQD19, iqd2, IQD22,
IQD3, IQD31, IRX15, ISI1, ISU1, ISU2, J20, J3, JAC1, JAL23, JAZ12, JAZ5, JAZ7, JAZ8, JLO, JMJ14, JOSL, KAK, KAN3, KAPP, KAT1, KAT3, KCO5, KCR2, KCS1,
KCS17, KCS3, KCS7, KCS9, KEA1, KLCR1, KMS2, KNAT2, KNU, KOB1, KPL, KRP6, KT1, KU80, KUF1, KUP3, KUP5, La1, La2, LAC13, LAC5, LAC7, LACS4, LACS9, LAP2,
LAS1, LBD10, LBD18, LBD19, LBD26, LBD35, LBD37, LBD4, LBD5, LCB1, LCD, LCR17, LCR2, LCR5, LCR57, LCR64, LCR7, LCR86, LCV3, LEA18, LEA4-5, LEC1, LEJ2, LEP, LFY,
LHCA4, LHCB2.3, LIL3:2, LIP1, LKP2, LLG2, LLG3, LNO1, LOG5, LOG6, LOG7, LOG8, LOH2, LON3, LOS1, LOS2, LOV1, LOX1, LOX4, LPAT2, LPLAT1, LPPgamma, LpxC2, LpxC3, LpxC5,
LrgB, LRL3, LRR XI-23, LRX1, LSD1, LSF1, LSF2, LSH10, LSM2, LSM6A, LSP1, LST8-1, LST8-2, LSU4, LUL1, LUL3, LUL4, LUP2, LURE1.2, LURE1.3, LURE1.5, LWD2, LYK4, LYM3, MAA3,
MAC3A, MAD2, MAF4, MAF5, MAG2, MAKR2, MAKR3, MAKR5, MAP2A, MAP2B, MAP65-2, MAP65-4, MAP65-7, MAP70-1, MAP70-2, MAP70-4, MAPKKK15, MAX2, MBD02, MBD1, MBD11, MBD5, MBF1B, MBR1, MC8,
MCM4, MCM5, MCT1, MDH, MEA, MEB2, MED6, MED8, MEE15, MEE45, MEF8S, MEKK1, MEKK3, MENG, MEO, MES1, MES12, MES13, MES17, MES19, MET1, MET18, MFDX1, MGH3, MGT3,
MHK, MHX, MIF1, MIPS3, MIR157b, MIR160a, MIR160c, MIR162a, MIR162b, MIR164b, MIR165a, MIR165b, MIR166f, MIR167a, MIR168a, MIR169d, MIR169g, MIR169i, MIR169m, MIR171c, MIR172b, MIR319b, MIR390a, MIR394b, MIR395c,
MIR398a, MIR420, MIR771, MIR773a, MIR774a, MIR780, MIR781a, MIR851, MIR859, MIR868, MIR869, MKK2, MKK5, MKK6, MKK7, MKK9, ML2, MLO12, MLO13, MLO6, MLO8, mMDH1, MNS1, MORF3, MORF9,
MOS1, MP, MPK12, MPK14, MPK15, MPK18, MPK2, MPK20, MPK3, MPK7, MRE11, MRH2, MRL7, MRL7-L, mSFC1, MSH1, MSH3, MSH5, MSI1, MSI2, MSI3, MSL10, MSL6, MSR1, MSRB4,
MSRB7, MSRB9, MT1C, MTACP-1, MTHFR2, mtLPD2, MTM1, MTO1, MTO2, MTP11, MTPB1, MUB1, MUB2, MUR4, MYB1, MYB101, MYB111, MYB12, MYB120, MYB13, MYB17, MYB2, MYB20, MYB24, MYB305,
MYB37, MYB43, MYB47, MYB51, MYB59, MYB74, MYB77, MYB9, MYB96, MYB99, MYBL2, MYC4, NAC001, NAC011, NAC020, NAC023, NAC036, NAC041, NAC045, NAC047, NAC058, NAC069, NAC073, NAC074, NAC077,
NAC086, NAC095, NAC099, NAC1, NAC2, NACA3, NAD-ME1, NADK1, NADP-ME1, NADP-ME4, NAF1, NAGK, NAKR1, NAP1;1, NAPRT2, NAS3, NAT12, NAT8, NBR1, NCBP, NCS1, NDA2, NDB2, NDB3, NDB4,
NdhM, NDL1, NDL2, NDPK2, NEDD1, NEK3, NEK4, NEK6, Nek7, NET1B, NET1C, NET3B, NET4A, NF-YA6, NF-YA7, NF-YA8, NF-YA9, NF-YB12, NF-YB8, NF-YC2, NFC5, NFD2, NFD6, NFU4, NGA1,
NGA2, NGA4, NHD1, NHL22, NHX3, NIA2, NIK1, NIMIN-2, NIP5;1, NIT1, NOA1, NodGS, NOI, NOL, NOXY2, NP2, NP3, NPGR1, NPH3, NPH4, NPSN13, NPY3, NPY4, NRP1, NRPA1,
NRPB10, NRPB11, NRPB3, NRPB5, NRPB6A, NRPB7, NRPB8B, NRPC2, NRT1.1, NRT1.6, NRT2.2, NRT2.6, NSH3, NSH5, NSL1, NTF2B, NTL, NTL8, NTL9, NTM1, NTMC2T6.2, NTRA, NUDT20, NUDT21, NUDX19,
NUDX25, NUP1, NYE1, OASB, OBP4, OCT1, OCT2, OCT4, OCT5, OFP15, OFP16, OFP2, OFP4, OFP6, OFP7, OGG1, OHP2, OPCL1, OPR3, OPS, OPT3, OPT4, ORA59, ORC5, ORC6,
ORP1A, ORP1D, ORP2A, ORP4C, OST1, OTP70, OTP86, OVA4, OVA5, P1R3, P4H13, P4H5, PA2, PAB1, PAE1, PAF2, PAH2, PAHX, PAI3, PANK1, PAO1, PAO2, PAO4, PAO5, PAP1,
PAP10, PAP16, PAP2, PAP20, PAP27, PAP28, PAP29, PAP9, PAPP2C, PAPS2, PAR2, PATL1, PBB1, PBB2, PBC1, PBCP, PBF1, PBL1, PC-MYB1, PCB2, PCFS4, PCN, PCR1, PCR2, PCS2,
PDC2, pde191, PDE329, PDF2.1, PDIL1-1, PDIL1-5, PDIL2-2, PDIL2-3, PDIL5-3, PDK, PDLP2, PDLP6, PDV1, PDX1.2, PDX2, PEI1, PELPK2, PEPR1, PER64, PERK1, PERK15, PERK4, PERK6, PES2, PETC,
PEX19-1, PEX22, PEX3, PFA-DSP1, PFA-DSP5, PFK3, PFK4, PFK7, PFN2, PGL34, PGL5, PGLP1, PGM, PGP1, PGP10, PGSIP3, PGSIP5, PGSIP6, PGY2, PHB1, PHB4, PHB6, PHB7, PHI-1, PHIP1,
PHL1, PHO1, PHO2, Phox1, Phox2, Phox4, PHT1;2, PHT1;7, PHT4;1, PHV, PHYA, PHYB, PHYC, PHYE, PI4K GAMMA 7, PIA1, PID, PID2, PIE1, PIF3, PIL2, PIL5, PIN1, PIN7, PIN8,
PIP, PIP1;4, PIP1;5, PIP1C, PIP5K1, PIP5K2, PIP5K6, PIP5K9, PIPK10, PIRL5, PIT1, PK1, PK1B, PK3, PKp3, PLA-I{gamma}1, PLA2-ALPHA, PLA2-GAMMA, PLAT3, PLC8, PLDBETA1, PLDGAMMA2, PLE, PLL1, PLMT,
PLS, PLT1, PLT2, PM-ANT, PME5, PME7, PMEAMT, PMEI5, PMH2, PMP, PMSR1, PnsL2, POD1, POLGAMMA1, POLH, POM1, POR C, PP2-A1, PP2-A3, PP2-A9, PP2C52, PP2C74, PP2CA, PP7, PPa2,
PPa6, PPC4, PPD6, PPME1, PPR336, PRA1.A2, PRA1.B3, PRA1.B4, PRAF1, PRD3, PRE1, PRE5, PREP2, PRF3, PRH75, PRK2A, PRK4, PRMT10, PROPEP5, PRORP1, PRR1, PRR3, PRR9, PRS2, PRSL1,
PRXCA, PRXQ, PS1, PSAD-1, PSAE-1, PSAE-2, PSAN, PSBP-1, PSBP-2, PSF2, PSK3, PSS1, PSY, PSY1R, PTAC17, PTAC18, PTAC4, PTR1, PTR3, PTR6, PUB22, PUB29, PUB4, PUB49, PUB8,
PUB9, PUM11, PUM13, PUM14, PUM2, PUM24, PUM4, PUM8, PUMP1, PUP1, PUP16, PUP3, PUP5, PUT4, PUT5, PXN, PYR4, PYR6, QQT2, QRT1, QRT2, QWRF2, QWRF6, RAB1A, RAB6A,
RAB7A, RAB7B, RABA1g, RABA2b, RABA2c, RABA2D, RABA4C, RABA4D, RABA5a, RABA6a, RABE1c, RABE1e, RABG3A, RABG3c, RABG3d, RABH1a, RAC10, RACK1B_AT, RAD23B, RAD23D, RAD9, RALF1, RALFL30, RALFL33, RALFL34,
RAN-1, RAN3, RANGAP1, RANGAP2, RAPTOR2, RAV1, RAX2, RBCS2B, RBL10, RBL2, RBL3, RBL7, RBOH F, RBP47C, RCE1, RD19, RD20, RD21A, RDH2, RDM1, RDR1, RDR2, RDUF1, RECA2, RECQ4A,
RECQ4B, REF6, REM22, REN1, REV, RGD3, RGE1, RGF4, RGF6, RGF7, RGL2, RGTA2, RGTB2, RH8, RHA1B, RHA2A, RHD1, RHD4, RHF1A, RHL1, RHM3, RHS8, RIBA3, RIC1, RIC3,
RIC6, RID3, RIN4, RING1A, RING1B, RK3, RKF2, RKF3, RKL1, RKP, RL2, RL5, RLF, RLK4, RLK902, RLM1, RLP1, RLP13, RLP15, RLP19, RLP21, RLP23, RLP24, RLP3, RLP30,
RLP31, RLP33, RLP4, RLP44, RLP46, RLP7, RNS2, ROD1, ROF1, ROH1, ROP10, ROPGEF1, ROPGEF12, ROPGEF13, ROPGEF2, ROPGEF9, ROS4, ROXY1, ROXY2, RP1, RP2, RPA, RPA70C, RPB5D, RPF2,
RPK1, RPL, RPL12-B, RPL16A, RPL18, RPL18AA, RPL23AA, RPL27, RPM1, RPP27, RPS14, rps15ae, RPS4, RPSAb, RPT1A, RPT2, RPT2a, RPT3, RPT5A, RR10, RR16, RR17, RR3, RRA2, RRA3,
RRF, RRS1, RRTF1, RS2Z33, RSH2, RSH3, RSZ22, RSZ22a, RTFL11, RTFL12, RTFL13, RTFL21, RTM3, RUL1, RUS1, RUXF, RWA4, RXF12, S6K2, SAC3C, SAC9, SAG101, SAG18, SAG21, SAG29,
SAL2, SAMC2, SAP10, SAP7, SAR1B, SAR2, SARA1A, SAUR23, SAUR63, SAUR68, SBE2.1, SBH1, SBI1, SBP1, SBP3, SBT3.5, SBT4.12, SBTI1.1, SC35, SCA3, SCAB1, SCAMP3, SCAMP5, SCAR2, SCC3,
SCL14, SCL33, SCPL19, scpl36, SCPL49, SCPL51, scpl6, SCRL10, SCRL11, SCRL14, SCRL18, SCRL3, SCRL4, SCRL6, SCRL7, SCRL9, SD1-13, SD1-29, SDE5, SDG14, SDG21, SDG38, SDH1-2, SDH5, SDH7,
SDHAF2, SDIR1, SDR2, SDRB, SEC15A, SEC22, SEC3A, SEC3B, SEC5B, SEC8, SECE1, SEH, SELT, SEN1, SEP1, SEP2, SERK1, SERPIN1, SETH5, SETH6, SEX4, SFP2, SGP1, SGP2, SGR4,
SGR5, SGS3, SHI, SHL1, SHM4, SHM6, SHM7, SHN2, SHP1, SHT, SIG2, SIK1, SIP1, SIP1A, SIR, SK 11, SK13, SK18, SKD1, SKIP2, SKIP4, SKOR, sks11, sks15, SKS2,
SKS6, SLD1, SLD5, SLK2, SLO2, SMAP1, SMC3, SMG7, SMO1-1, SMO1-2, SMO2-1, SMO2-2, SMT3, SMU1, SMZ, SNC4, SNI1, SNL1, SNL5, SNL6, SNM1, SNRK2.2, SNRK2.3, SNRK2.7, SNRK2.9,
SOB5, SOFL2, SOG1, SP1L3, SPI, SPL, SPL12, SPL13B, SPL4, SPP, SPP1, SPPA, SPPL3, SPS2F, SPS3F, SPT, SPT1, SPX1, SPX4, SQD1, SQD2, SQE3, SR34b, SR45, SRF1,
SRF6, SRG3, SRO2, SRO3, SRPK4, SRS, SRS6, SRS8, SS3, SSI2, SSL4, SSR16, STE1, STH, STI, STN8, STOP1, STP11, STP12, STP14, STRS1, STV1, STY1, STY17, STY2,
STZ, SUC1, SUC5, SUF4, SUFE2, SUMM2, SUMO2, SUMO5, SURF1, SUS1, SUS2, SUT4, SUVH1, SUVH4, SVL4, SVL5, SVR3, SWA1, SWEET17, SWEET2, SWEET9, SWI1, SWI3C, SWN, SWP,
SYN2, SYN3, SYP21, SYP41, SYP51, SYP81, SYTA, SYTD, SZF1, TAAC, TAC1, TAF2, TAF4, TAF5, TAF7, TAF8, TAG1, TAP38, TAPX, TAR2, TAS1C, TAS2, TAS3, TAT3, TBL12,
TBL14, TBL25, TBL32, TBL33, TBL35, TBL45, TBP1, TCH2, TCH4, TCP10, TCP16, TCP24, TCP3, TCTP, TCX2, TDX, TED3, TES, TET12, TFIIB, TFL2, TH8, THA1, THFS, THO2,
THO5, THO7, Tic20-II, Tic20-IV, Tic22-III, TIC40, TIFY7, TIL, TIM13, TIM17-1, TIM44-1, TIR1, TKI1, TLP10, TLP6, TLP7, TMKL1, TOC1, TOC132, TOC64-V, TOC75-IV, TOM20-1, TOM20-4, TOM3, TOM5,
TOM7-2, TON1B, TOP1ALPHA, TOPII, TOPP5, TOPP7, TOPP9, TPI, TPK1, TPK4, TPP, TPPF, TPPI, TPPJ, TPR1, TPR13, TPR2, TPR3, TPR8, TPS11, TPS12, TPS13, TPS4, TRB3, TRFL3,
TRFL5, TRIP-1, TRM10, TRM13, TRM15, TRM18, TRM19, TRM21, TRM26, TRM28, TRM3, TRM31, TRM7, TRM8, TRM9, TRN1, TRN2, TRS120, TRX-M4, TRX1, TSBtype2, TSD2, TSK, TSL, TT16,
TT5, TTA2, TTL, TTL1, TTL2, TTL3, TTN10, TTN9, TUA5, TUB3, TUB7, TUB8, Tudor1, U1A, U2.2, U2.6, U6acat, UAP56a, UBA2A, UBC11, UBC14, UBC18, UBC2, UBC28, UBC34,
UBP11, UBP12, UBP18, UBP19, UBP21, UBP25, UBP26, UBP3, UBP5, UBP9, UBQ10, UCC3, UCN, UGE2, UGP3, UGT71B8, UGT71C2, UGT72B3, UGT73B1, UGT73B2, UGT73B4, UGT74D1, UGT74F2, UGT76C2, UGT76D1,
UGT76E1, UGT76E2, UGT85A1, UGT85A2, UKL2, UKL5, ULP1B, ULT2, UMAMIT11, UMAMIT16-psi, UMAMIT19, UMAMIT20, UMAMIT24, UMAMIT26, UMAMIT27, UMAMIT30, UMAMIT32, UMAMIT35, UMAMIT36, UMAMIT4, UMAMIT41, UND, UNE1, UNE16, UNE9,
UPF3, UPL1, UPL5, UPS1, UTR6, UVI4, UVI4-LIKE, UXS4, UXS5, VAG2, VAL3, VAMP713, VAMP724, VAMP726, VAP27-2, VAR2, VAT1, VCR, VDD, VEL1, VEL3, VEP1, VGDH2, VHA-E2, VIIIA,
VIK, VIM1, VIM2, VIN3, VIT1, VLN2, VLN4, VMA10, VPS2.2, VPS20.1, VPS22, VPS25, VPS26A, VPS26B, VPS45, VPS60.1, VRN1, VRN2, VSR6, VTE1, VTI1B, WAG2, WAK2, WAK3, WAK5,
WAKL10, WAT1, WIH1, WIH2, WIN2, WLIM1, WNK10, WNK2, WNK4, WNK8, WNK9, WOX10, WOX12, WOX14, WOX8, WRI1, WRKY21, WRKY24, WRKY28, WRKY32, WRKY39, WRKY40, WRKY47, WRKY49, WRKY51,
WRKY56, WRKY57, WRKY59, WRKY61, WRKY62, WRKY71, WRKY74, WRKY75, WRKY8, WSD1, XBAT34, XCT, XERICO, XI-I, XK-2, XLG1, XPB2, XPO1B, XRCC3, XRI1, XTH15, XTH17, XTH18, XTH29, XTH32,
XTH5, XTH9, XYL1, XYP1, YLMG2, YLS2, YSL2, YSL7, YUC3, YUC8, ZCF37, ZCF61, ZFP2, ZFP3, ZIGA4, ZIP12, ZIP3, ZIP6, ZML2, ZPR1, ZPR4, ZW9, ZWI
